A KEGG organism pathway
Organism: Alteromonas algae (Prokaryotes > Bacteria > other Gammaproteobacteria > Alteromonas)
Derived from the reference map by orthology, which does not show that the pathway is active here.
Only part of this genome's gene assignments is listed here.

## Reactions
L-Asparagine => L-Aspartate. L-Asparagine + H2O <=> L-Aspartate + Ammonia (R00485, EC 3.5.1.1). Catalysed by L-asparaginase: ansA (ACOJRU_09910).
3-Cyano-L-alanine => gamma-Glutamyl-beta-cyanoalanine. 3-Cyano-L-alanine + L-Glutamate <=> gamma-Glutamyl-beta-cyanoalanine + H2O (R03970, EC 2.3.2.2). Catalysed by gamma-glutamyltranspeptidase / glutathione hydrolase: ggt (ACOJRU_01775), ggt (ACOJRU_02290), ggt (ACOJRU_08240).
3-Aminopropiononitrile => gamma-Glutamyl-beta-aminopropiononitrile. 3-Aminopropiononitrile + L-Glutamate <=> gamma-Glutamyl-beta-aminopropiononitrile + H2O (R03971, EC 2.3.2.2). Catalysed by gamma-glutamyltranspeptidase / glutathione hydrolase: ggt.
Dhurrin => (S)-4-Hydroxymandelonitrile. Dhurrin + H2O <=> (S)-4-Hydroxymandelonitrile + beta-D-Glucose (R10035, EC 3.2.1.21). Catalysed by beta-glucosidase: ACOJRU_16340.
Glycine <=> L-Serine. 5,10-Methylenetetrahydrofolate + Glycine + H2O <=> Tetrahydrofolate + L-Serine (R00945, EC 2.1.2.1). Catalysed by glycine hydroxymethyltransferase: glyA (ACOJRU_11680).
Prunasin => Mandelonitrile. Prunasin + H2O <=> Mandelonitrile + D-Glucose (R02558, EC 3.2.1.21). Catalysed by beta-glucosidase: ACOJRU_16340.
Amygdalin => Prunasin. Prunasin + D-Glucose <=> Amygdalin + H2O (R02985, EC 3.2.1.21). Catalysed by beta-glucosidase: ACOJRU_16340.
Lotaustralin => (2R)-2-Hydroxy-2-methylbutanenitrile. Lotaustralin + H2O <=> (2R)-2-Hydroxy-2-methylbutanenitrile + beta-D-Glucose (R10039, EC 3.2.1.21). Catalysed by beta-glucosidase: ACOJRU_16340.
Linamarin => Acetone cyanohydrin. Linamarin + H2O <=> Acetone cyanohydrin + beta-D-Glucose (R10040, EC 3.2.1.21). Catalysed by beta-glucosidase: ACOJRU_16340.

This pathway is Cyanoamino acid metabolism - Alteromonas algae.
KEGG pathway aale00460
Class: Metabolism > Metabolism of other amino acids
